A KEGG organism pathway
Organism: Brachyspira hyodysenteriae ATCC 27164 (Prokaryotes > Bacteria > Spirochaetota > Brachyspira)
Derived from the reference map by orthology, which does not show that the pathway is active here.

[Reactions]
Acetoacetyl-CoA => Acetyl-CoA. 2 Acetyl-CoA <=> CoA + Acetoacetyl-CoA (R00238, EC 2.3.1.9). Catalysed by acetyl-CoA C-acetyltransferase: BHYOB78_07695, BHYOB78_02435.
4-Trimethylammoniobutanal => 4-Trimethylammoniobutanoate. 4-Trimethylammoniobutanal + NAD+ + H2O <=> 4-Trimethylammoniobutanoate + NADH + H+ (R03283, EC 1.2.1.3). Catalysed by aldehyde dehydrogenase (NAD+): BHYOB78_00175.

Name of this pathway: Lysine degradation - Brachyspira hyodysenteriae ATCC 27164
KEGG pathway bhd00310
Class: Metabolism > Amino acid metabolism
